Organism: Desulforhopalus singaporensis. Proteins placed by automatic annotation (unreviewed entries).

Sub-pathway: glycine from L-threonine
Step 1 of 2: L-threonine 3-dehydrogenase (EC 1.1.1.103). Genes: tdh (SAMN05660330_03309, A0A1H0TZJ1)
  L-threonine + NAD(+) = (2S)-2-amino-3-oxobutanoate + NADH + H(+) [RHEA:13161]

Pathway: L-threonine degradation via oxydo-reductase pathway (amino-acid degradation) in Desulforhopalus singaporensis.
